Ectoine biosynthesis in Pacificitalea manganoxidans

Class: Amine and polyamine biosynthesis. Proteins placed by automatic annotation (unreviewed entries).

Sub-pathway: L-ectoine from L-aspartate 4-semialdehyde
Step 1 of 3: diaminobutyrate--2-oxoglutarate transaminase (EC 2.6.1.76). Genes: CBW24_05530 (A0A291LXQ2)
  L-2,4-diaminobutanoate + 2-oxoglutarate = L-aspartate 4-semialdehyde + L-glutamate [RHEA:11160]
Step 2 of 3: diaminobutyrate acetyltransferase (EC 2.3.1.178). Genes: ectA (CBW24_05525, A0A291LXU5)
  L-2,4-diaminobutanoate + acetyl-CoA = (2S)-4-acetamido-2-aminobutanoate + CoA + H(+) [RHEA:16901]
Step 3 of 3: ectoine synthase (EC 4.2.1.108). Genes: ectC (CBW24_05535, A0A291LXY6)
  (2S)-4-acetamido-2-aminobutanoate = L-ectoine + H2O [RHEA:17281]
